Homologous recombination - Pseudaeromonas aegiceratis
KEGG pathway pagi03440
Organism: Pseudaeromonas aegiceratis (Prokaryotes > Bacteria > other Gammaproteobacteria > Pseudaeromonas)
Genes are placed on KEGG's reference pathway by orthology. The organism may not use every step.
Class: Genetic Information Processing > Replication and repair

Genes:
  recJ (ABHF91_14155): (GenBank) single-stranded-DNA-specific exonuclease RecJ [K07462; EC 3.1.-.-]
  ssb (ABHF91_14705): (GenBank) single-stranded DNA-binding protein [K03111]
  recF (ABHF91_00015): (GenBank) DNA replication/repair protein RecF [K03629]
  recO (ABHF91_14035): (GenBank) DNA repair protein RecO [K03584]
  recR (ABHF91_08825): (GenBank) recombination mediator RecR [K06187]
  recA (ABHF91_13935): (GenBank) recombinase RecA [K03553]
  polA (ABHF91_16265): (GenBank) DNA polymerase I [K02335; EC 2.7.7.7]
  ruvA (ABHF91_11215): (GenBank) Holliday junction branch migration protein RuvA [K03550]
  ruvB (ABHF91_11210): (GenBank) Holliday junction branch migration DNA helicase RuvB [K03551; EC 5.6.2.4]
  ruvC (ABHF91_11220): (GenBank) crossover junction endodeoxyribonuclease RuvC [K01159; EC 3.1.21.10]
  recG (ABHF91_16150): (GenBank) ATP-dependent DNA helicase RecG [K03655; EC 5.6.2.4]
  recB (ABHF91_15940): (GenBank) exodeoxyribonuclease V subunit beta [K03582; EC 3.1.11.5]
  recC (ABHF91_15945): (GenBank) exodeoxyribonuclease V subunit gamma [K03583; EC 3.1.11.5]
  recD (ABHF91_15935): (GenBank) exodeoxyribonuclease V subunit alpha [K03581; EC 3.1.11.5]
  dnaE (ABHF91_12315): (GenBank) DNA polymerase III subunit alpha [K02337; EC 2.7.7.7]
  dnaN (ABHF91_00010): (GenBank) DNA polymerase III subunit beta [K02338; EC 2.7.7.7]
  dnaX (ABHF91_08835): (GenBank) DNA polymerase III subunit gamma/tau [K02343; EC 2.7.7.7]
  holA (ABHF91_13045): (GenBank) DNA polymerase III subunit delta [K02340; EC 2.7.7.7]
  holB (ABHF91_09260): (GenBank) DNA polymerase III subunit delta' [K02341; EC 2.7.7.7]
  dnaQ (ABHF91_11590): (GenBank) DNA polymerase III subunit epsilon [K02342; EC 2.7.7.7]
  ABHF91_14955: DNA polymerase III subunit chi [K02339; EC 2.7.7.7]
  ABHF91_02950: hypothetical protein [K02344; EC 2.7.7.7]
  priA (ABHF91_01110): (GenBank) primosomal protein N' [K04066; EC 5.6.2.4]
